Organism: Erigeron canadensis
Source: MapMan bin assignment (PLAZA 5.0)

Genes assigned to this bin (9):
ECA232G2845, ECA233G0793, ECA234G2082, ECA236G2950, ECA238G0510, ECA238G2478, ECA246G3408, ECA247G1485, ECA248G3917

MapMan bin: Cytoskeleton organisation > microfilament network > actin filament protein
Identifier: 20.2.1
Parent bin: Cytoskeleton organisation > microfilament network
